Isopentenyl diphosphate biosynthesis via DXP pathway in Luteibacter anthropi

Class: Isoprenoid biosynthesis. Proteins placed by automatic annotation (unreviewed entries).

Sub-pathway: isopentenyl diphosphate from 1-deoxy-D-xylulose 5-phosphate
Step 1 of 6: 1-deoxy-D-xylulose-5-phosphate reductoisomerase (EC 1.1.1.267). Genes: dxr (HBF25_09830, A0A7X5UAH1)
  2-C-methyl-D-erythritol 4-phosphate + NADP(+) = 1-deoxy-D-xylulose 5-phosphate + NADPH + H(+) [RHEA:13717]
Step 2 of 6: 2-C-methyl-D-erythritol 4-phosphate cytidylyltransferase (EC 2.7.7.60). Genes: ispD (HBF25_15770, A0A7X5UCG9)
  2-C-methyl-D-erythritol 4-phosphate + CTP + H(+) = 4-CDP-2-C-methyl-D-erythritol + diphosphate [RHEA:13429]
Step 3 of 6: 4-(cytidine 5'-diphospho)-2-C-methyl-D-erythritol kinase (EC 2.7.1.148). Genes: ispE (HBF25_18505, A0A7X5UDB3)
  4-CDP-2-C-methyl-D-erythritol + ATP = 4-CDP-2-C-methyl-D-erythritol 2-phosphate + ADP + H(+) [RHEA:18437]
Step 4 of 6: 2-C-methyl-D-erythritol 2,4-cyclodiphosphate synthase (EC 4.6.1.12). Genes: ispF (HBF25_15775, A0A7X5UCB3)
  4-CDP-2-C-methyl-D-erythritol 2-phosphate = 2-C-methyl-D-erythritol 2,4-cyclic diphosphate + CMP [RHEA:23864]
Step 5 of 6: (E)-4-hydroxy-3-methylbut-2-enyl-diphosphate synthase (flavodoxin) (EC 1.17.7.3). Genes: ispG (HBF25_04985, A0A7X5U8B2)
  (2E)-4-hydroxy-3-methylbut-2-enyl diphosphate + oxidized [flavodoxin] + H2O + 2 H(+) = 2-C-methyl-D-erythritol 2,4-cyclic diphosphate + reduced [flavodoxin] [RHEA:43604]
Step 6 of 6: 4-hydroxy-3-methylbut-2-enyl diphosphate reductase (EC 1.17.7.4). Genes: ispH (HBF25_15340, A0A7X5ZJF2)
  isopentenyl diphosphate + 2 oxidized [2Fe-2S]-[ferredoxin] + H2O = (2E)-4-hydroxy-3-methylbut-2-enyl diphosphate + 2 reduced [2Fe-2S]-[ferredoxin] + 2 H(+) [RHEA:24488]
  dimethylallyl diphosphate + 2 oxidized [2Fe-2S]-[ferredoxin] + H2O = (2E)-4-hydroxy-3-methylbut-2-enyl diphosphate + 2 reduced [2Fe-2S]-[ferredoxin] + 2 H(+) [RHEA:24825]
